EMBL GEMs Acinetobacter defluvii WCHA30: Aromatic Compounds Degradation, B Ketoadipate pathway
Organism: Acinetobacter defluvii WCHA30
8 reactions and 13 genes.
The model file names no subsystems; reactions are grouped by the subsystem or pathway that their identifiers have in BiGG, VMH, KEGG or MetaCyc, so a group may be only a fragment of its pathway.

- 4-Hydroxybenzoate + H+ + Nicotinamide adenine dinucleotide phosphate - reduced + O2 -> H2O + Nicotinamide adenine dinucleotide phosphate + 3,4-Dihydroxybenzoate in the cytosol. 4 hydroxybenzoate NADPHoxygen oxidoreductase  3 hydroxylating (EC 1.14.13.33), no gene assigned.
- H+ + Nicotinamide adenine dinucleotide - reduced + O2 + Benzoate -> Nicotinamide adenine dinucleotide + Cis-1,2-Dihydroxycyclohexa-3,5-diene-1-carboxylate in the cytosol. Benzoate 1,2-dioxygenase (EC 1.14.12.10), encoded by (WP_065995102.1 and WP_065995103.1) or (WP_065992365.1 and WP_065992368.1 and WP_065995103.1) or (WP_065995101.1 and WP_065995102.1 and WP_065995103.1).
- Nicotinamide adenine dinucleotide + Cis-1,2-Dihydroxycyclohexa-3,5-diene-1-carboxylate -> CO2 + Nicotinamide adenine dinucleotide - reduced + Catechol in the cytosol. 1,2-dihydrodihydroxybenzoate dehydrogenase (EC 1.3.1.25), encoded by WP_065995104.1.
- O2 + Catechol -> 2 H+ + Cis,cis-Muconate in the cytosol. Catechol 1,2-dioxygenase; (EC 1.13.11.1), encoded by WP_065993974.1.
- H+ + Cis,cis-Muconate <-> Mucolactone in the cytosol. Muconate cycloisomerase (EC 5.5.1.1), encoded by WP_065992827.1.
- Mucolactone <-> 5-Oxo-4,5-dihydrofuran-2-acetate in the cytosol. Mucolactone isomerase (EC 5.3.3.4), encoded by WP_065992825.1.
- H2O + 5-Oxo-4,5-dihydrofuran-2-acetate -> H+ + 3-Oxoadipate in the cytosol. 3-oxoadipate enol-lactone hydrolase (EC 3.1.1.24), encoded by WP_065992274.1 or WP_065992817.1.
- Succinyl-CoA + 3-Oxoadipate -> 3-Oxoadipyl-CoA + Succinate in the cytosol. 3-oxoadipate CoA-transferase (EC 2.8.3.6), encoded by WP_065992821.1 and WP_065992823.1.

Genes: WP_065992821.1, WP_065992823.1, WP_065995102.1, WP_065995103.1, WP_065992365.1, WP_065992368.1, WP_065995101.1, WP_065995104.1, WP_065993974.1, WP_065992827.1, WP_065992825.1, WP_065992274.1, WP_065992817.1